One subsystem of 2026240.29 (emmamglass/ProbioticsAndWomensHealth), a genome-scale metabolic model of Klebsiella quasivariicola: 3 reactions and 3 genes.
The model file names no subsystems; reactions are grouped by the subsystem or pathway that their identifiers have in BiGG, VMH, KEGG or MetaCyc, so a group may be only a fragment of its pathway.
The model names genes by KEGG entries, such as kqv:B8P98_14805. These are probably homologs, not this organism's own genes.

reaction | equation | compartment | EC | gene rule | PMID
rxn07689 | (+)-7-Isojasmonic acid CoA + Acetyl-CoA <=> 3-Oxo-OPC4-CoA + CoA | cytosol | 2.3.1.16 | kqv:B8P98_14805 or kqv:B8P98_08100 or kqv:B8P98_26545 | -
rxn07681 | OPC6-CoA + Acetyl-CoA <=> 3-Oxo-OPC8-CoA + CoA | cytosol | 2.3.1.16 | kqv:B8P98_14805 or kqv:B8P98_08100 or kqv:B8P98_26545 | -
rxn07685 | OPC4-CoA + Acetyl-CoA <=> 3-Oxo-OPC6-CoA + CoA | cytosol | 2.3.1.16 | kqv:B8P98_14805 or kqv:B8P98_08100 or kqv:B8P98_26545 | -

Genes: kqv:B8P98_14805, kqv:B8P98_08100, kqv:B8P98_26545

Subsystem: alpha-Linolenic acid metabolism